EMBL GEMs Pseudarcicella hirudinis E92 LMG 26720 CCM 7988: Methylglyoxal Metabolism
Organism: Pseudarcicella hirudinis E92 LMG 26720 CCM 7988
5 reactions and 5 genes.
The model file names no subsystems; reactions are grouped by the subsystem or pathway that their identifiers have in BiGG, VMH, KEGG or MetaCyc, so a group may be only a fragment of its pathway.

- H+ + D-Lactaldehyde + NADH <-> (R)-Propane-1,2-diol + NAD+ in the cytosol. Lacaldehyde reductase (R-propane-1,2-diol forming) (EC 1.1.1.77), no gene assigned.
- Dihydroxyacetone phosphate -> Methylglyoxal + Phosphate in the cytosol. Methylglyoxal synthase (EC 4.2.3.3), encoded by WP_092011897.1 or WP_092013655.1 (can also be spontaneous).
- H+ + Methylglyoxal + NADPH -> Acetol + NADP+ in the cytosol. Aldose reductase (methylglyoxal) (EC 1.1.1.-), encoded by WP_092010393.1.
- Reduced glutathione + Methylglyoxal -> (R)-S-Lactoylglutathione in the cytosol. Lactoylglutathione lyase (EC 4.4.1.5), encoded by WP_092019828.1.
- H2O + (R)-S-Lactoylglutathione -> Reduced glutathione + H+ + D-Lactate in the cytosol. Hydroxyacylglutathione hydrolase (EC 3.1.2.6), encoded by WP_092019079.1.